[NiFe] hydrogenase maturation in Sulfurisphaera ohwakuensis

Class: Protein modification. Proteins placed by automatic annotation (unreviewed entries).

Member. Genes: hypF (D1869_05615, A0A650CFY7)
  C-terminal L-cysteinyl-[HypE protein] + carbamoyl phosphate + ATP + H2O = C-terminal S-carboxamide-L-cysteinyl-[HypE protein] + AMP + phosphate + diphosphate + H(+) [RHEA:55636]
